# Terpenoid backbone biosynthesis - Arcobacter sp. L
KEGG pathway arc00900
Organism: Arcobacter sp. L (Prokaryotes > Bacteria > Campylobacterota > Arcobacter)
Derived from the reference map by orthology, which does not show that the pathway is active here.
Class: Metabolism > Metabolism of terpenoids and polyketides

Terpenoids, also known as isoprenoids, are a large class of natural products consisting of isoprene (C5) units. There are two biosynthetic pathways, the mevalonate pathway and the non-mevalonate pathway or the MEP/DOXP pathway, for the terpenoid building blocks: isopentenyl diphosphate (IPP) and dimethylallyl diphosphate (DMAPP). The action of prenyltransferases then generates higher-order building blocks: geranyl diphosphate (GPP), farsenyl diphosphate (FPP), and geranylgeranyl diphosphate (GGPP), which are the precursors of monoterpenoids (C10), sesquiterpenoids (C15), and diterpenoids (C20), respectively. Condensation of these building blocks gives rise to the precursors of sterols (C30) and carotenoids (C40). The MEP/DOXP pathway is absent in higher animals and fungi, but in green plants the MEP/DOXP and mevalonate pathways co-exist in separate cellular compartments. The MEP/DOXP pathway, operating in the plastids, is responsible for the formation of essential oil monoterpenes and linalyl acetate, some sesquiterpenes, diterpenes, and carotenoids and phytol. The mevalonate pathway, operating in the cytosol, gives rise to triterpenes, sterols, and most sesquiterpenes.

## C5 isoprenoid biosynthesis, non-mevalonate pathway (module M00096, partly present)
1) D-Glyceraldehyde 3-phosphate + Pyruvate <=> 1-Deoxy-D-xylulose 5-phosphate. Pyruvate + D-Glyceraldehyde 3-phosphate <=> 1-Deoxy-D-xylulose 5-phosphate + CO2 (R05636, EC 2.2.1.7). Catalysed by 1-deoxy-D-xylulose-5-phosphate synthase: ABLL_2602.
2) 1-Deoxy-D-xylulose 5-phosphate => 2-C-Methyl-D-erythritol 4-phosphate. 2-C-Methyl-D-erythritol 4-phosphate + NADP+ <=> 1-Deoxy-D-xylulose 5-phosphate + NADPH + H+ (R05688, EC 1.1.1.267). Catalysed by 1-deoxy-D-xylulose-5-phosphate reductoisomerase: ABLL_0275.
3) 2-C-Methyl-D-erythritol 4-phosphate => 4-(Cytidine 5'-diphospho)-2-C-methyl-D-erythritol. 2-C-Methyl-D-erythritol 4-phosphate + CTP <=> 4-(Cytidine 5'-diphospho)-2-C-methyl-D-erythritol + Diphosphate (R05633, EC 2.7.7.60). Catalysed by 2-C-methyl-D-erythritol 4-phosphate cytidylyltransferase / 2-C-methyl-D-erythritol 2,4-cyclodiphosphate synthase: ABLL_0205.
4) 4-(Cytidine 5'-diphospho)-2-C-methyl-D-erythritol => 2-Phospho-4-(cytidine 5'-diphospho)-2-C-methyl-D-erythritol. 4-(Cytidine 5'-diphospho)-2-C-methyl-D-erythritol + ATP <=> 2-Phospho-4-(cytidine 5'-diphospho)-2-C-methyl-D-erythritol + ADP (R05634, EC 2.7.1.148). Catalysed by 4-diphosphocytidyl-2-C-methyl-D-erythritol kinase: ABLL_2579.
5) 2-Phospho-4-(cytidine 5'-diphospho)-2-C-methyl-D-erythritol => 2-C-Methyl-D-erythritol 2,4-cyclodiphosphate. 2-Phospho-4-(cytidine 5'-diphospho)-2-C-methyl-D-erythritol <=> 2-C-Methyl-D-erythritol 2,4-cyclodiphosphate + CMP (R05637, EC 4.6.1.12). Catalysed by 2-C-methyl-D-erythritol 4-phosphate cytidylyltransferase / 2-C-methyl-D-erythritol 2,4-cyclodiphosphate synthase: ABLL_0205.
6) 2-C-Methyl-D-erythritol 2,4-cyclodiphosphate => 1-Hydroxy-2-methyl-2-butenyl 4-diphosphate. 2-C-Methyl-D-erythritol 2,4-cyclodiphosphate + 2 Reduced ferredoxin <=> 1-Hydroxy-2-methyl-2-butenyl 4-diphosphate + H2O + 2 Oxidized ferredoxin (R08689, EC 1.17.7.1). Catalysed by (E)-4-hydroxy-3-methylbut-2-enyl-diphosphate synthase: ABLL_0799. Alternatively: 1-Hydroxy-2-methyl-2-butenyl 4-diphosphate + H2O + Oxidized flavodoxin <=> 2-C-Methyl-D-erythritol 2,4-cyclodiphosphate + Reduced flavodoxin (R10859, EC 1.17.7.3). Catalysed by (E)-4-hydroxy-3-methylbut-2-enyl-diphosphate synthase: ABLL_0799.
7) 1-Hydroxy-2-methyl-2-butenyl 4-diphosphate => Isopentenyl diphosphate. 1-Hydroxy-2-methyl-2-butenyl 4-diphosphate + 2 Reduced ferredoxin + 2 H+ <=> Isopentenyl diphosphate + 2 Oxidized ferredoxin + H2O (R05884, EC 1.17.7.4). Catalysed by 4-hydroxy-3-methylbut-2-en-1-yl diphosphate reductase: ABLL_2544.
8) Isopentenyl diphosphate <=> Dimethylallyl diphosphate. Reaction R01123. No gene is listed for this step.

## C10-C20 isoprenoid biosynthesis, bacteria (module M00364, partly present)
1) Dimethylallyl diphosphate + Isopentenyl diphosphate => Geranyl diphosphate. Dimethylallyl diphosphate + Isopentenyl diphosphate <=> Diphosphate + Geranyl diphosphate (R01658, EC 2.5.1.1). Catalysed by geranylgeranyl diphosphate synthase, type II: ABLL_0574.
2) Geranyl diphosphate + Isopentenyl diphosphate => trans,trans-Farnesyl diphosphate. Geranyl diphosphate + Isopentenyl diphosphate <=> Diphosphate + trans,trans-Farnesyl diphosphate (R02003, EC 2.5.1.10). Catalysed by geranylgeranyl diphosphate synthase, type II: ABLL_0574.
3) trans,trans-Farnesyl diphosphate + Isopentenyl diphosphate => Geranylgeranyl diphosphate. trans,trans-Farnesyl diphosphate + Isopentenyl diphosphate <=> Diphosphate + Geranylgeranyl diphosphate (R02061, EC 2.5.1.29). Catalysed by geranylgeranyl diphosphate synthase, type II: ABLL_0574.

## Further reactions
  Acetyl-CoA <=> Acetoacetyl-CoA. 2 Acetyl-CoA <=> CoA + Acetoacetyl-CoA (R00238, EC 2.3.1.9). Catalysed by acetyl-CoA C-acetyltransferase: ABLL_0117.
  trans-Anhydromevalonate 5-phosphate => Isopentenyl phosphate. trans-Anhydromevalonate 5-phosphate <=> Isopentenyl phosphate + CO2 (R12895, EC 4.1.1.126). Catalysed by flavin prenyltransferase: ABLL_1221.
  1-Hydroxy-2-methyl-2-butenyl 4-diphosphate => Dimethylallyl diphosphate. Dimethylallyl diphosphate + 2 Oxidized ferredoxin + H2O <=> 1-Hydroxy-2-methyl-2-butenyl 4-diphosphate + 2 Reduced ferredoxin + 2 H+ (R08210, EC 1.17.7.4). Catalysed by 4-hydroxy-3-methylbut-2-en-1-yl diphosphate reductase: ABLL_2544.
  trans,trans-Farnesyl diphosphate => di-trans,poly-cis-Undecaprenyl diphosphate. trans,trans-Farnesyl diphosphate + 8 Isopentenyl diphosphate <=> di-trans,poly-cis-Undecaprenyl diphosphate + 8 Diphosphate (R06447, EC 2.5.1.31). Catalysed by undecaprenyl diphosphate synthase: ABLL_2675.
  trans,trans-Farnesyl diphosphate => all-trans-Octaprenyl diphosphate. trans,trans-Farnesyl diphosphate + 5 Isopentenyl diphosphate <=> all-trans-Octaprenyl diphosphate + 5 Diphosphate (R09248, EC 2.5.1.90). Catalysed by octaprenyl-diphosphate synthase: ABLL_0519.
